A KEGG organism pathway
Organism: Allobosea vestrisii (Prokaryotes > Bacteria > Alphaproteobacteria > Allobosea)
Genes are placed on KEGG's reference pathway by orthology. The organism may not use every step.

Reaction sequence 1 (genes listed for only part of it):
1. Phenylacetic acid => Phenylacetyl-CoA. ATP + Phenylacetic acid + CoA <=> AMP + Diphosphate + Phenylacetyl-CoA (R02539, EC 6.2.1.30). Catalysed by phenylacetate-CoA ligase: paaF (QO058_10260).
2. Phenylacetyl-CoA => 2-(1,2-Epoxy-1,2-dihydrophenyl)acetyl-CoA. Phenylacetyl-CoA + Oxygen + NADPH + H+ <=> 2-(1,2-Epoxy-1,2-dihydrophenyl)acetyl-CoA + H2O + NADP+ (R09838, EC 1.14.13.149). Catalysed by ring-1,2-phenylacetyl-CoA epoxidase subunit PaaA: paaA (QO058_10210); ring-1,2-phenylacetyl-CoA epoxidase subunit PaaB: paaB (QO058_10215); ring-1,2-phenylacetyl-CoA epoxidase subunit PaaC: paaC (QO058_10220); ring-1,2-phenylacetyl-CoA epoxidase subunit PaaD: paaJ (QO058_10225); ring-1,2-phenylacetyl-CoA epoxidase subunit PaaE: paaK (QO058_10230).
3. 2-(1,2-Epoxy-1,2-dihydrophenyl)acetyl-CoA <=> 2-Oxepin-2(3H)-ylideneacetyl-CoA (R09837, EC 5.3.3.18). Catalysed by 2-(1,2-epoxy-1,2-dihydrophenyl)acetyl-CoA isomerase: paaG (QO058_10270), QO058_26600, QO058_27765.
4. 2-Oxepin-2(3H)-ylideneacetyl-CoA => 3-Oxo-5,6-dehydrosuberyl-CoA semialdehyde. 2-Oxepin-2(3H)-ylideneacetyl-CoA + H2O <=> 3-Oxo-5,6-dehydrosuberyl-CoA semialdehyde (R09836, EC 3.3.2.12). Catalysed by oxepin-CoA hydrolase / 3-oxo-5,6-dehydrosuberyl-CoA semialdehyde dehydrogenase: paaZ (QO058_10240).
5. 3-Oxo-5,6-dehydrosuberyl-CoA semialdehyde => 3-Oxo-5,6-dehydrosuberyl-CoA. 3-Oxo-5,6-dehydrosuberyl-CoA semialdehyde + NADP+ + H2O <=> 3-Oxo-5,6-dehydrosuberyl-CoA + NADPH + H+ (R09820, EC 1.2.1.91). Catalysed by oxepin-CoA hydrolase / 3-oxo-5,6-dehydrosuberyl-CoA semialdehyde dehydrogenase: paaZ.
6. 3-Oxo-5,6-dehydrosuberyl-CoA => 5-Carboxy-2-pentenoyl-CoA. 3-Oxo-5,6-dehydrosuberyl-CoA + CoA <=> 5-Carboxy-2-pentenoyl-CoA + Acetyl-CoA (R09839, EC 2.3.1.223). Catalysed by 2-(1,2-epoxy-1,2-dihydrophenyl)acetyl-CoA isomerase: paaG, QO058_26600, QO058_27765.
7. 5-Carboxy-2-pentenoyl-CoA => (3S)-3-Hydroxyadipyl-CoA. 5-Carboxy-2-pentenoyl-CoA + H2O <=> (3S)-3-Hydroxyadipyl-CoA (R06942, EC 4.2.1.17). Catalysed by enoyl-CoA hydratase: QO058_16545.
8. (3S)-3-Hydroxyadipyl-CoA => 3-Oxoadipyl-CoA. (3S)-3-Hydroxyadipyl-CoA + NAD+ <=> 3-Oxoadipyl-CoA + NADH + H+ (R06941, EC 1.1.1.157). Catalysed by 3-hydroxybutyryl-CoA dehydrogenase: QO058_14765.
9. 3-Oxoadipyl-CoA => Succinyl-CoA. Reaction R00829. No gene is listed for this step.

Further reactions:
  trans-Cinnamate => cis-3-(3-Carboxyethenyl)-3,5-cyclohexadiene-1,2-diol. trans-Cinnamate + Oxygen + NADH + H+ <=> cis-3-(3-Carboxyethenyl)-3,5-cyclohexadiene-1,2-diol + NAD+ (R06783, EC 1.14.12.19). Catalysed by 3-phenylpropionate/trans-cinnamate dioxygenase ferredoxin reductase component: QO058_18875.
  trans-3-Hydroxycinnamate => trans-2,3-Dihydroxycinnamate. trans-3-Hydroxycinnamate + Oxygen + NADH + H+ <=> trans-2,3-Dihydroxycinnamate + H2O + NAD+ (R06787, EC 1.14.13.127). Catalysed by 3-(3-hydroxy-phenyl)propionate hydroxylase: QO058_26235.
  2-Hydroxy-2,4-pentadienoate => 4-Hydroxy-2-oxopentanoate. 2-Hydroxy-2,4-pentadienoate + H2O <=> 4-Hydroxy-2-oxopentanoate (R02601, EC 4.2.1.80). Catalysed by 2-keto-4-pentenoate hydratase: QO058_26755.
  3-(3-Hydroxyphenyl)propanoic acid => 3-(2,3-Dihydroxyphenyl)propanoate. 3-(3-Hydroxyphenyl)propanoic acid + Oxygen + NADH + H+ <=> 3-(2,3-Dihydroxyphenyl)propanoate + H2O + NAD+ (R06786, EC 1.14.13.127). Catalysed by 3-(3-hydroxy-phenyl)propionate hydroxylase: QO058_26235.
  Phenylpropanoate => cis-3-(Carboxy-ethyl)-3,5-cyclo-hexadiene-1,2-diol. Phenylpropanoate + Oxygen + NADH + H+ <=> cis-3-(Carboxy-ethyl)-3,5-cyclo-hexadiene-1,2-diol + NAD+ (R06782, EC 1.14.12.19). Catalysed by 3-phenylpropionate/trans-cinnamate dioxygenase ferredoxin reductase component: QO058_18875.
  Phenylacetyl-CoA => Phenylacetic acid. Phenylacetyl-CoA + H2O <=> Phenylacetic acid + CoA (R09840, EC 3.1.2.-). Catalysed by acyl-CoA thioesterase: paaI (QO058_10265).
  Phenyllactate <=> Phenylpyruvate. Phenyllactate + NAD+ <=> Phenylpyruvate + NADH + H+ (R01370, EC 1.1.1.237). Catalysed by hydroxycarboxylate dehydrogenase B: QO058_00810.
  Phenylpyruvate <=> L-Phenylalanine. L-Phenylalanine + 2-Oxoglutarate <=> Phenylpyruvate + L-Glutamate (R00694, EC 2.6.1.1, 2.6.1.57, 2.6.1.9). Catalysed by aspartate aminotransferase: QO058_20790, QO058_23980; histidinol-phosphate aminotransferase: QO058_22055; aromatic-amino-acid transaminase: QO058_07755.
  D-Phenylalanine => Phenylpyruvate. D-Phenylalanine + H2O + Quinone <=> Phenylpyruvate + Ammonia + Hydroquinone (R01374, EC 1.4.5.1). Catalysed by D-amino-acid dehydrogenase: QO058_29570.
  Phenylpyruvate => 2-Hydroxyphenylacetate. Phenylpyruvate + Oxygen <=> 2-Hydroxyphenylacetate + CO2 (R01372, EC 1.13.11.27). Catalysed by 4-hydroxyphenylpyruvate dioxygenase: hppD (QO058_14800).
  D-Phenylalanine <=> Phenylpyruvate. D-Phenylalanine + 2-Oxoglutarate <=> Phenylpyruvate + D-Glutamate (R01582, EC 2.6.1.21). Catalysed by D-alanine transaminase: QO058_25065.
  2-Phenylacetamide => Phenylacetic acid. 2-Phenylacetamide + H2O <=> Phenylacetic acid + Ammonia (R02540, EC 3.5.1.4). Catalysed by amidase: QO058_15255, QO058_21830, QO058_13800.
  L-Phenylalanine => 2-Phenylacetamide. L-Phenylalanine + Oxygen <=> 2-Phenylacetamide + CO2 (R00698, EC 1.11.1.21). Catalysed by catalase-peroxidase: katG (QO058_04715).
  Phenethylamine <=> Phenylacetaldehyde. Phenethylamine + Oxygen + H2O <=> Phenylacetaldehyde + Ammonia + Hydrogen peroxide (R02613, EC 1.4.3.4). Catalysed by monoamine oxidase: QO058_04390.
  Phenyllactate <=> Phenylpyruvate. Phenyllactate + NADP+ <=> Phenylpyruvate + NADPH + H+ (R01371, EC 1.1.1.237). Catalysed by hydroxycarboxylate dehydrogenase B: QO058_00810.

Compounds on the reference map, across all species:
Pyruvate; Acetyl-CoA; Succinate; L-Phenylalanine; L-Tyrosine; Acetaldehyde; Succinyl-CoA; Fumarate; Phenylpyruvate; trans-Cinnamate; Benzoyl-CoA; Phenylacetyl-CoA; 2-Hydroxy-2,4-pentadienoate; Phenylacetaldehyde; 4-Hydroxyphenylacetate; 3-(2-Hydroxyphenyl)propanoate; trans-2-Hydroxycinnamate; alpha-Oxo-benzeneacetic acid; 3-Oxoadipyl-CoA; D-Phenylalanine; 2-Phenylacetamide; 2-Hydroxy-3-phenylpropenoate; N-Acetyl-L-phenylalanine; 4-Hydroxy-2-oxopentanoate; 3-(2,3-Dihydroxyphenyl)propanoate; Phenylacetylglutamine; 2-Hydroxy-6-oxonona-2,4-diene-1,9-dioate; Phenethylamine; 3-Hydroxyphenylacetate; Phenylacetylglycine; Phenyllactate; Phenylpropanoate; 2-Hydroxyphenylacetate; Phenylethyl alcohol; 2,6-Dihydroxyphenylacetate; Phenylacetic acid; 3-(3-Hydroxyphenyl)propanoic acid; cis-3-(Carboxy-ethyl)-3,5-cyclo-hexadiene-1,2-diol; trans-3-Hydroxycinnamate; cis-3-(3-Carboxyethenyl)-3,5-cyclohexadiene-1,2-diol; trans-2,3-Dihydroxycinnamate; 2-Hydroxy-6-ketononatrienedioate; 5-Carboxy-2-pentenoyl-CoA; (3S)-3-Hydroxyadipyl-CoA; Phenylglyoxylyl-CoA; 3-Oxo-5,6-dehydrosuberyl-CoA; 3-Oxo-5,6-dehydrosuberyl-CoA semialdehyde; 2-Oxepin-2(3H)-ylideneacetyl-CoA; 2-(1,2-Epoxy-1,2-dihydrophenyl)acetyl-CoA

Name of this pathway: Phenylalanine metabolism - Allobosea vestrisii
KEGG pathway bves00360
Class: Metabolism > Amino acid metabolism

Related pathways:
  Glycolysis / Gluconeogenesis; Citrate cycle (TCA cycle); Tyrosine metabolism; Benzoate degradation; Phenylalanine, tyrosine and tryptophan biosynthesis; Styrene degradation
